One subsystem of ecModel (Yeast-Species-GEMs, ec_Saccharomyces_cerevisiae_GEM), a genome-scale metabolic model of Saccharomyces cerevisiae S288C: 1381 reactions and 311 genes (part 4 of 8).

640. aldehyde dehydrogenase (tryptophol, NAD) (arm)
   H+ + indol-3-ylacetaldehyde + NADH => pmet_r_0187  (mitochondrion)
   Genes: ADH5 or ADH4 or ADH3 or ADH2 or ADH1

641. aldehyde dehydrogenase (tryptophol, NAD) (No1)
   1.6876e-07 prot_P38113 [cytoplasm] + pmet_r_0187 [mitochondrion] => NAD [mitochondrion] + tryptophol [mitochondrion]
   Genes: ADH5

642. aldehyde dehydrogenase (tryptophol, NAD) (No2)
   1.6876e-07 prot_P10127 [cytoplasm] + pmet_r_0187 [mitochondrion] => NAD [mitochondrion] + tryptophol [mitochondrion]
   Genes: ADH4

643. aldehyde dehydrogenase (tryptophol, NAD) (No3)
   1.6876e-07 prot_P07246 [cytoplasm] + pmet_r_0187 [mitochondrion] => NAD [mitochondrion] + tryptophol [mitochondrion]
   Genes: ADH3

644. aldehyde dehydrogenase (tryptophol, NAD) (No4)
   1.6876e-07 prot_P00331 [cytoplasm] + pmet_r_0187 [mitochondrion] => NAD [mitochondrion] + tryptophol [mitochondrion]
   Genes: ADH2

645. aldehyde dehydrogenase (tryptophol, NAD) (No5)
   1.6876e-07 prot_P00330 [cytoplasm] + pmet_r_0187 [mitochondrion] => NAD [mitochondrion] + tryptophol [mitochondrion]
   Genes: ADH1

646. Aminobutyraldehyde dehydrogenase (arm)
   4-aminobutanal + H2O + NAD => pmet_r_0201  (mitochondrion)
   Genes: ALD5 or ALD4 or ALD6

647. Aminobutyraldehyde dehydrogenase (No1)
   3.9085e-06 prot_P40047 [cytoplasm] + pmet_r_0201 [mitochondrion] => gamma-aminobutyrate [mitochondrion] + 2 H+ [mitochondrion] + NADH [mitochondrion]
   Genes: ALD5

648. Aminobutyraldehyde dehydrogenase (No2)
   3.9085e-06 prot_P46367 [cytoplasm] + pmet_r_0201 [mitochondrion] => gamma-aminobutyrate [mitochondrion] + 2 H+ [mitochondrion] + NADH [mitochondrion]
   Genes: ALD4

649. Aminobutyraldehyde dehydrogenase (No3)
   3.655e-06 prot_P54115 [cytoplasm] + pmet_r_0201 [mitochondrion] => gamma-aminobutyrate [mitochondrion] + 2 H+ [mitochondrion] + NADH [mitochondrion]
   Genes: ALD6

650. C-5 sterol desaturase (No1)
   episterol + H+ + NADPH + oxygen + 0.00034 prot_P32353 => ergosta-5,7,24(28)-trien-3beta-ol + 2 H2O + NADP(+)  (cytoplasm)
   Genes: ERG3

651. catalase (No1)
   2 hydrogen peroxide + 2.2222e-09 prot_P06115 => 2 H2O + oxygen  (cytoplasm)
   Genes: CTT1

652. catalase (No1)
   2 hydrogen peroxide [peroxisome] + 2.2222e-09 prot_P15202 [cytoplasm] => 2 H2O [peroxisome] + oxygen [peroxisome]
   Genes: CTA1

653. cysteine synthase (No1)
   hydrogen sulfide + O-acetyl-L-serine + 1.1973e-06 prot_P06106 => acetate + H+ + L-cysteine  (cytoplasm)
   Genes: MET17

654. cystathionine gamma-synthase (arm)
   L-cysteine + O-acetyl-L-homoserine => pmet_r_0311  (cytoplasm)
   Genes: STR2 or HSU1 or YML082W

655. cystathionine gamma-synthase (No1)
   pmet_r_0311 + 5.913e-06 prot_P47164 => acetate + H+ + L-cystathionine  (cytoplasm)
   Genes: STR2

656. cystathionine b-lyase (arm)
   H2O + L-cystathionine => pmet_r_0308  (cytoplasm)
   Genes: IRC7 or STR3

657. cystathionine b-lyase (No1)
   pmet_r_0308 + 0.00030525 prot_P43623 => ammonium + L-homocysteine + pyruvate  (cytoplasm)
   Genes: IRC7

658. 5-methyltetrahydropteroyltriglutamate-homocysteine S-methyltransferase (No1)
   5-methyltetrahydropteroyltri-L-glutamic acid + L-homocysteine + 0.00084175 prot_P05694 => L-methionine + tetrahydropteroyltri-L-glutamic acid  (cytoplasm)
   Genes: MET6

659. methionine adenosyltransferase (arm)
   ATP + H2O + L-methionine => pmet_r_0726  (cytoplasm)
   Genes: SAM2 or SAM1

660. methionine adenosyltransferase (No1)
   pmet_r_0726 + 3.1458 prot_P19358 => diphosphate + phosphate + S-adenosyl-L-methionine  (cytoplasm)
   Genes: SAM2

661. homocysteine S-methyltransferase (arm)
   L-homocysteine + S-adenosyl-L-methionine => pmet_r_0544  (cytoplasm)
   Genes: MHT1 or SAM4

662. homocysteine S-methyltransferase (No1)
   pmet_r_0544 + 0.00040552 prot_Q12525 => H+ + L-methionine + S-adenosyl-L-homocysteine  (cytoplasm)
   Genes: MHT1

663. homocysteine S-methyltransferase (No2)
   pmet_r_0544 + 0.00040552 prot_Q08985 => H+ + L-methionine + S-adenosyl-L-homocysteine  (cytoplasm)
   Genes: SAM4

664. S-adenosyl-methionine delta-24-sterol-c-methyltransferase (No1)
   S-adenosyl-L-methionine + zymosterol + 0.025253 prot_P25087 => fecosterol + H+ + S-adenosyl-L-homocysteine  (cytoplasm)
   Genes: ERG6

665. uroporphyrinogen methyltransferase (No1)
   2 S-adenosyl-L-methionine + uroporphyrinogen III + 7.3099e-06 prot_P36150 => H+ + precorrin-2 + 2 S-adenosyl-L-homocysteine  (cytoplasm)
   Genes: MET1

666. sirohydrochlorin dehydrogenase (No1)
   NAD + precorrin-2 + 1.2022e-05 prot_P15807 => H+ + NADH + sirohydrochlorin  (cytoplasm)
   Genes: MET8

667. sirohydrochlorin ferrochetalase (No1)
   iron(2+) + sirohydrochlorin + 1.2022e-05 prot_P15807 => 3 H+ + siroheme  (cytoplasm)
   Genes: MET8

668. methionine adenosyltransferase (No2)
   pmet_r_0726 + 3.1458 prot_P10659 => diphosphate + phosphate + S-adenosyl-L-methionine  (cytoplasm)
   Genes: SAM1

669. methionine synthase (No1)
   5-methyltetrahydrofolate + L-homocysteine + 0.00084175 prot_P05694 => H+ + L-methionine + THF  (cytoplasm)
   Genes: MET6

670. cystathionine b-lyase (No2)
   pmet_r_0308 + 0.00030525 prot_P53101 => ammonium + L-homocysteine + pyruvate  (cytoplasm)
   Genes: STR3

671. cystathionine gamma-synthase (No2)
   pmet_r_0311 + 5.913e-06 prot_Q12198 => acetate + H+ + L-cystathionine  (cytoplasm)
   Genes: HSU1

672. cystathionine gamma-synthase (No3)
   pmet_r_0311 + 5.913e-06 prot_Q04533 => acetate + H+ + L-cystathionine  (cytoplasm)
   Genes: YML082W

673. formaldehyde dehydrogenase (No1)
   formaldehyde + glutathione + NAD + 0.00021701 prot_P32771 => H+ + NADH + S-formylglutathione  (cytoplasm)
   Genes: SFA1

674. glucan 1,4-alpha-glucosidase (No1)
   glycogen + H2O + 2.7704e-06 prot_Q06625 => D-glucose  (cytoplasm)
   Genes: GDB1

675. hexokinase (D-glucose:ATP) (arm)
   ATP + D-glucose => pmet_r_0534  (cytoplasm)
   Genes: GLK1 or EMI2 or HXK1 or HXK2 or NGK1

676. hexokinase (D-glucose:ATP) (No1)
   pmet_r_0534 + 1.8618e-07 prot_P17709 => ADP + D-glucose 6-phosphate + H+  (cytoplasm)
   Genes: GLK1

677. hexokinase (D-glucose:ATP) (No2)
   pmet_r_0534 + 1.8618e-07 prot_Q04409 => ADP + D-glucose 6-phosphate + H+  (cytoplasm)
   Genes: EMI2

678. hexokinase (D-glucose:ATP) (No3)
   0.00016633 prot_P04806 + pmet_r_0534 => ADP + D-glucose 6-phosphate + H+  (cytoplasm)
   Genes: HXK1

679. hexokinase (D-glucose:ATP) (No4)
   0.00016633 prot_P04807 + pmet_r_0534 => ADP + D-glucose 6-phosphate + H+  (cytoplasm)
   Genes: HXK2

680. hexokinase (D-glucose:ATP) (No5)
   0.00016633 prot_Q06204 + pmet_r_0534 => ADP + D-glucose 6-phosphate + H+  (cytoplasm)
   Genes: NGK1

681. glutamate-5-semialdehyde dehydrogenase (No1)
   H+ + L-gamma-glutamyl phosphate + NADPH + 6.4599e-07 prot_P54885 => L-glutamic 5-semialdehyde + NADP(+) + phosphate  (cytoplasm)
   Genes: PRO2

682. glycogen phosphorylase (No1)
   glycogen + phosphate + 5.5006e-06 prot_P06738 => D-glucose 1-phosphate  (cytoplasm)
   Genes: GPH1

683. GTP cyclohydrolase II (No1)
   GTP + 3 H2O + 6.43e-07 prot_P38066 => 2,5-diamino-4-hydroxy-6-(5-phosphoribosylamino)pyrimidine + diphosphate + formate + 2 H+  (cytoplasm)
   Genes: RIB1

684. hexokinase (D-fructose:ATP) (arm)
   ATP + D-fructose => pmet_r_0533  (cytoplasm)
   Genes: HXK1 or HXK2 or NGK1

685. hexokinase (D-fructose:ATP) (No1)
   pmet_r_0533 + 4.4587e-06 prot_P04806 => ADP + D-fructose 6-phosphate + H+  (cytoplasm)
   Genes: HXK1

686. hexokinase (D-fructose:ATP) (No2)
   pmet_r_0533 + 4.4587e-06 prot_P04807 => ADP + D-fructose 6-phosphate + H+  (cytoplasm)
   Genes: HXK2

687. hexokinase (D-fructose:ATP) (No3)
   pmet_r_0533 + 4.4587e-06 prot_Q06204 => ADP + D-fructose 6-phosphate + H+  (cytoplasm)
   Genes: NGK1

688. hexokinase (D-mannose:ATP) (arm)
   ATP + D-mannose => pmet_r_0535  (cytoplasm)
   Genes: HXK1 or HXK2 or NGK1

689. hexokinase (D-mannose:ATP) (No1)
   4.4587e-06 prot_P04806 + pmet_r_0535 => ADP + D-mannose 6-phosphate + H+  (cytoplasm)
   Genes: HXK1

690. hexokinase (D-mannose:ATP) (No2)
   4.4587e-06 prot_P04807 + pmet_r_0535 => ADP + D-mannose 6-phosphate + H+  (cytoplasm)
   Genes: HXK2

691. hexokinase (D-mannose:ATP) (No3)
   4.4587e-06 prot_Q06204 + pmet_r_0535 => ADP + D-mannose 6-phosphate + H+  (cytoplasm)
   Genes: NGK1

692. isocitrate dehydrogenase (NADP+), peroxisomal (arm)
   isocitrate + NADP(+) => pmet_r_0661  (peroxisome)
   Genes: IDP1 or IDP2 or IDP3

693. isocitrate dehydrogenase (NADP+), peroxisomal (No1)
   4.7646e-06 prot_P21954 [cytoplasm] + pmet_r_0661 [peroxisome] => 2-oxoglutarate [peroxisome] + CO2 [peroxisome] + NADPH [peroxisome]
   Genes: IDP1

694. isocitrate dehydrogenase (NADP+), peroxisomal (No2)
   4.7646e-06 prot_P41939 [cytoplasm] + pmet_r_0661 [peroxisome] => 2-oxoglutarate [peroxisome] + CO2 [peroxisome] + NADPH [peroxisome]
   Genes: IDP2

695. isocitrate dehydrogenase (NADP+), peroxisomal (No3)
   4.7646e-06 prot_P53982 [cytoplasm] + pmet_r_0661 [peroxisome] => 2-oxoglutarate [peroxisome] + CO2 [peroxisome] + NADPH [peroxisome]
   Genes: IDP3

696. L-allo-threonine aldolase (No1)
   L-allothreonine + 6.4599e-06 prot_P37303 => acetaldehyde + L-glycine  (cytoplasm)
   Genes: GLY1

697. L-hydroxyproline reductase (NADP) (No1)
   1-pyrroline-3-hydroxy-5-carboxylic acid + 2 H+ + NADPH + 4.0026e-07 prot_P32263 => L-proline + NADP(+)  (cytoplasm)
   Genes: PRO3

698. L-threonine deaminase (No1)
   L-threonine [mitochondrion] + 9.6787e-07 prot_P00927 [cytoplasm] => 2-oxobutanoate [mitochondrion] + ammonium [mitochondrion]
   Genes: ILV1

699. 2-aceto-2-hydroxybutanoate synthase (arm)
   2-oxobutanoate + H+ + pyruvate => pmet_r_0016  (mitochondrion)
   Genes: (ILV6 and ILV2) or ILV2

700. 2-aceto-2-hydroxybutanoate synthase (No1)
   pmet_r_0016 [mitochondrion] + 1.7253e-05 prot_P07342 [cytoplasm] + 1.7253e-05 prot_P25605 [cytoplasm] => (S)-2-acetyl-2-hydroxybutanoate [mitochondrion] + CO2 [mitochondrion]
   Genes: ILV6 and ILV2

701. ketol-acid reductoisomerase (2-aceto-2-hydroxybutanoate) (No1)
   (S)-2-acetyl-2-hydroxybutanoate [mitochondrion] + H+ [mitochondrion] + NADPH [mitochondrion] + 0.00039683 prot_P06168 [cytoplasm] => (2R,3R)-2,3-dihydroxy-3-methylpentanoate [mitochondrion] + NADP(+) [mitochondrion]
   Genes: ILV5

702. dihydroxy-acid dehydratase (2,3-dihydroxy-3-methylpentanoate) (No1)
   (2R,3R)-2,3-dihydroxy-3-methylpentanoate [mitochondrion] + 1.1111e-05 prot_P39522 [cytoplasm] => (S)-3-methyl-2-oxopentanoate [mitochondrion] + H2O [mitochondrion]
   Genes: ILV3

703. 2-aceto-2-hydroxybutanoate synthase (No2)
   pmet_r_0016 [mitochondrion] + 1.7253e-05 prot_P07342 [cytoplasm] => (S)-2-acetyl-2-hydroxybutanoate [mitochondrion] + CO2 [mitochondrion]
   Genes: ILV2

704. lanosterol synthase (No1)
   (S)-2,3-epoxysqualene + 0.14343 prot_P38604 => lanosterol  (cytoplasm)
   Genes: ERG7

705. cytochrome P450 lanosterol 14-alpha-demethylase (NADP) (No1)
   2 H+ + lanosterol + 3 NADPH + 3 oxygen + 8.1699e-05 prot_P10614 + 8.1699e-05 prot_P16603 => 4,4-dimethyl-5alpha-cholesta-8,14,24-trien-3beta-ol + formate + 4 H2O + 3 NADP(+)  (cytoplasm)
   Genes: ERG11 and NCP1

706. C-14 sterol reductase (No1)
   4,4-dimethyl-5alpha-cholesta-8,14,24-trien-3beta-ol + H+ + NADPH + 0.00429 prot_P32462 => 14-demethyllanosterol + NADP(+)  (cytoplasm)
   Genes: ERG24

707. methylisocitrate lyase (No1)
   (2S,3R)-3-hydroxybutane-1,2,3-tricarboxylic acid [mitochondrion] + 2.7778e-06 prot_Q12031 [cytoplasm] => pyruvate [mitochondrion] + succinate [mitochondrion]
   Genes: ICL2

708. acetolactate synthase (arm)
   H+ + 2 pyruvate => pmet_r_0097  (mitochondrion)
   Genes: (ILV6 and ILV2) or ILV2

709. acetolactate synthase (No1)
   3.4507e-05 prot_P07342 [cytoplasm] + 3.4507e-05 prot_P25605 [cytoplasm] + pmet_r_0097 [mitochondrion] => 2-acetyllactic acid [mitochondrion] + CO2 [mitochondrion]
   Genes: ILV6 and ILV2

710. acetohydroxy acid isomeroreductase (No1)
   2-acetyllactic acid [mitochondrion] + H+ [mitochondrion] + NADPH [mitochondrion] + 0.00039683 prot_P06168 [cytoplasm] => (R)-2,3-dihydroxy-3-methylbutanoate [mitochondrion] + NADP(+) [mitochondrion]
   Genes: ILV5

711. dihydroxy-acid dehydratase (2,3-dihydroxy-3-methylbutanoate) (No1)
   (R)-2,3-dihydroxy-3-methylbutanoate [mitochondrion] + 1.1111e-05 prot_P39522 [cytoplasm] => 3-methyl-2-oxobutanoate [mitochondrion] + H2O [mitochondrion]
   Genes: ILV3

712. acetolactate synthase (No2)
   3.4507e-05 prot_P07342 [cytoplasm] + pmet_r_0097 [mitochondrion] => 2-acetyllactic acid [mitochondrion] + CO2 [mitochondrion]
   Genes: ILV2

713. pyruvate dehydrogenase (No1)
   CoA [mitochondrion] + NAD [mitochondrion] + pyruvate [mitochondrion] + 3.9739e-06 prot_P09624 [cytoplasm] + 3.9739e-06 prot_P12695 [cytoplasm] + 3.9739e-06 prot_P16387 [cytoplasm] + 3.9739e-06 prot_P16451 [cytoplasm] + 3.9739e-06 prot_P32473 [cytoplasm] => acetyl-CoA [mitochondrion] + CO2 [mitochondrion] + NADH [mitochondrion]
   Genes: PDB1 and PDA1 and LPD1 and PDX1 and LAT1

714. nucleoside diphosphate kinase (No1)
   ATP + dADP + 1.3323e-07 prot_P36010 => ADP + dATP  (cytoplasm)
   Genes: YNK1

715. nucleoside diphosphate kinase (No1)
   ATP + dCDP + 1.3323e-07 prot_P36010 => ADP + dCTP  (cytoplasm)
   Genes: YNK1

716. nucleoside diphosphate kinase (No1)
   ATP + dGDP + 1.3323e-07 prot_P36010 => ADP + dGTP  (cytoplasm)
   Genes: YNK1

717. nucleoside diphosphate kinase (No1)
   ATP + dTDP + 2.0886e-05 prot_P36010 => ADP + dTTP  (cytoplasm)
   Genes: YNK1

718. nucleoside diphosphate kinase (No1)
   ATP + GDP + 1.3323e-07 prot_P36010 => ADP + GTP  (cytoplasm)
   Genes: YNK1

719. nucleoside diphosphate kinase (No1)
   ATP + IDP + 1.3323e-07 prot_P36010 => ADP + ITP  (cytoplasm)
   Genes: YNK1

720. nucleoside-diphosphate kinase (ATP:UDP) (No1)
   ATP + UDP + 1.3323e-07 prot_P36010 => ADP + UTP  (cytoplasm)
   Genes: YNK1

721. O-acetylhomoserine (thiol)-lyase (No1)
   methanethiol + O-acetyl-L-homoserine + 1.1574e-06 prot_P06106 => acetate + H+ + L-methionine  (cytoplasm)
   Genes: MET17

722. O-acetylhomoserine (thiol)-lyase (No1)
   hydrogen sulfide + O-acetyl-L-homoserine + 2.3148e-05 prot_P06106 => acetate + H+ + L-homocysteine  (cytoplasm)
   Genes: MET17

723. porphobilinogen synthase (No1)
   2 5-aminolevulinate + 0.00022447 prot_P05373 => H+ + 2 H2O + porphobilinogen  (cytoplasm)
   Genes: HEM2

724. hydroxymethylbilane synthase (No1)
   H2O + 4 porphobilinogen + 0.0044444 prot_P28789 => 4 ammonium + preuroporphyrinogen  (cytoplasm)
   Genes: HEM3

725. uroporphyrinogen-III synthase (No1)
   preuroporphyrinogen + 3.1211e-07 prot_P06174 => H2O + uroporphyrinogen III  (cytoplasm)
   Genes: HEM4

726. uroporphyrinogen decarboxylase (uroporphyrinogen III) (No1)
   4 H+ + uroporphyrinogen III + 0.012494 prot_P32347 => 4 CO2 + coproporphyrinogen III  (cytoplasm)
   Genes: HEM12

727. coproporphyrinogen oxidase (O2 required) (No1)
   coproporphyrinogen III + 2 H+ + oxygen + 0.01634 prot_P11353 => 2 CO2 + 2 H2O + protoporphyrinogen  (cytoplasm)
   Genes: HEM13

728. proline oxidase (NAD) (No1)
   FAD [mitochondrion] + L-proline [mitochondrion] + 0.00015319 prot_P09368 [cytoplasm] => 1-pyrroline-5-carboxylate [mitochondrion] + FADH2 [mitochondrion]
   Genes: PUT1

729. protoporphyrinogen oxidase (No1)
   3 oxygen [mitochondrion] + 2 protoporphyrinogen [mitochondrion] + 0.00012684 prot_P40012 [cytoplasm] => 6 H2O [mitochondrion] + 2 protoporphyrin [mitochondrion]
   Genes: HEM14

730. ferrochelatase (No1)
   iron(2+) [mitochondrion] + protoporphyrin [mitochondrion] + 0.00092593 prot_P16622 [cytoplasm] => ferroheme b [mitochondrion] + 2 H+ [mitochondrion]
   Genes: HEM15

731. Heme O synthase (No1)
   farnesyl diphosphate [mitochondrion] + ferroheme b [mitochondrion] + H2O [mitochondrion] + 8.4175e-05 prot_P21592 [cytoplasm] => diphosphate [mitochondrion] + heme o [mitochondrion]
   Genes: COX10

732. purine-nucleoside phosphorylase (No1)
   nicotinamide ribose + phosphate + 4.9603e-06 prot_Q07938 + 4.9603e-06 prot_Q04179 + 4.9603e-06 prot_Q05788 => alpha-D-ribose 1-phosphate(2-) + H+ + nicotinamide  (cytoplasm)
   Genes: URH1 and MEU1 and PNP1

733. pyrroline-5-carboxylate reductase (No1)
   1-pyrroline-5-carboxylate + 2 H+ + NADPH + 4.0026e-07 prot_P32263 => L-proline + NADP(+)  (cytoplasm)
   Genes: PRO3

734. riboflavin kinase (No1)
   ATP [mitochondrion] + riboflavin [mitochondrion] + 0.0027778 prot_Q03778 [cytoplasm] => ADP [mitochondrion] + FMN [mitochondrion] + H+ [mitochondrion]
   Genes: FMN1

735. S-adenosyl-L-methionine:3-hexaprenyl-4,5-dihydroxylate O-methyltransferase (No1)
   3-hexaprenyl-4,5-dihydroxybenzoic acid [mitochondrion] + S-adenosyl-L-methionine [mitochondrion] + 3.9683e-05 prot_O13525 [cytoplasm] + 3.9683e-05 prot_P27680 [cytoplasm] + 3.9683e-05 prot_P27697 [cytoplasm] + 3.9683e-05 prot_P41735 [cytoplasm] + 3.9683e-05 prot_P49017 [cytoplasm] + 3.9683e-05 prot_P53318 [cytoplasm] + 3.9683e-05 prot_Q05779 [cytoplasm] => 3-hexaprenyl-4-hydroxy-5-methoxybenzoic acid [mitochondrion] + H+ [mitochondrion] + S-adenosyl-L-homocysteine [mitochondrion]
   Genes: COQ4 and COQ8 and COQ6 and COQ9 and COQ5 and COQ3 and CAT5

736. squalene epoxidase (NAD) (No1)
   H+ [endoplasmic reticulum] + NADH [endoplasmic reticulum] + oxygen [endoplasmic reticulum] + squalene [endoplasmic reticulum] + 0.003655 prot_P32476 [cytoplasm] => (S)-2,3-epoxysqualene [endoplasmic reticulum] + H2O [endoplasmic reticulum] + NAD [endoplasmic reticulum]
   Genes: ERG1

737. squalene epoxidase (NADP) (No1)
   H+ [endoplasmic reticulum] + NADPH [endoplasmic reticulum] + oxygen [endoplasmic reticulum] + squalene [endoplasmic reticulum] + 0.003655 prot_P32476 [cytoplasm] => (S)-2,3-epoxysqualene [endoplasmic reticulum] + H2O [endoplasmic reticulum] + NADP(+) [endoplasmic reticulum]
   Genes: ERG1

738. tetrahydrofolate aminomethyltransferase (No1)
   5,10-methenyl-THF [mitochondrion] + H2O [mitochondrion] + 1.6898e-07 prot_P09624 [cytoplasm] + 1.6898e-07 prot_P39726 [cytoplasm] + 1.6898e-07 prot_P48015 [cytoplasm] + 1.6898e-07 prot_P49095 [cytoplasm] => 5-formyltetrahydrofolic acid [mitochondrion] + H+ [mitochondrion]
   Genes: GCV3 and GCV1 and LPD1 and GCV2

739. trans-pentaprenyltranstransferase (No1)
   isopentenyl diphosphate [mitochondrion] + pentaprenyl diphosphate [mitochondrion] + 0.0075075 prot_P18900 [cytoplasm] => diphosphate [mitochondrion] + hexaprenyl diphosphate [mitochondrion]
   Genes: COQ1

740. hydroxybenzoate octaprenyltransferase (No1)
   4-hydroxybenzoate [mitochondrion] + hexaprenyl diphosphate [mitochondrion] + 8.4175e-05 prot_P32378 [cytoplasm] => 3-hexaprenyl-4-hydroxybenzoic acid [mitochondrion] + diphosphate [mitochondrion]
   Genes: COQ2

741. elongase I (3-oxotetradecanoyl-CoA) (No1)
   lauroyl-CoA [endoplasmic reticulum membrane] + malonyl-CoA [endoplasmic reticulum membrane] + H+ [endoplasmic reticulum membrane] + 3.8052e-05 prot_P39540 [cytoplasm] => CO2 [endoplasmic reticulum membrane] + CoA [endoplasmic reticulum membrane] + 3-oxotetradecanoyl-CoA [endoplasmic reticulum membrane]
   Genes: ELO1

742. B-ketoacyl-CoA reductase ((S)-3-hydroxytetradecanoyl-CoA) (No1)
   H+ [endoplasmic reticulum membrane] + 3-oxotetradecanoyl-CoA [endoplasmic reticulum membrane] + NADPH [endoplasmic reticulum membrane] + 2.3641e-06 prot_P38286 [cytoplasm] => NADP(+) [endoplasmic reticulum membrane] + (S)-3-hydroxytetradecanoyl-CoA [endoplasmic reticulum membrane]
   Genes: IFA38

743. B-hydroxyacyl-CoA dehydratase (trans-tetradec-2-enoyl-CoA) (No1)
   (S)-3-hydroxytetradecanoyl-CoA [endoplasmic reticulum membrane] + 2.9551e-10 prot_P40857 [cytoplasm] => H2O [endoplasmic reticulum membrane] + trans-tetradec-2-enoyl-CoA [endoplasmic reticulum membrane]
   Genes: PHS1

744. trans-2-enoyl-CoA reductase (n-C14:0CoA) (No1)
   H+ [endoplasmic reticulum membrane] + NADPH [endoplasmic reticulum membrane] + trans-tetradec-2-enoyl-CoA [endoplasmic reticulum membrane] + 0.0064599 prot_Q99190 [cytoplasm] => myristoyl-CoA [endoplasmic reticulum membrane] + NADP(+) [endoplasmic reticulum membrane]
   Genes: TSC13

745. elongase I (3-oxopalmitoyl-CoA) (No1)
   malonyl-CoA [endoplasmic reticulum membrane] + H+ [endoplasmic reticulum membrane] + myristoyl-CoA [endoplasmic reticulum membrane] + 2.0129e-05 prot_P39540 [cytoplasm] => CO2 [endoplasmic reticulum membrane] + CoA [endoplasmic reticulum membrane] + 3-oxopalmitoyl-CoA [endoplasmic reticulum membrane]
   Genes: ELO1

746. B-ketoacyl-CoA reductase ((S)-3-hydroxypalmitoyl-CoA) (No1)
   H+ [endoplasmic reticulum membrane] + 3-oxopalmitoyl-CoA [endoplasmic reticulum membrane] + NADPH [endoplasmic reticulum membrane] + 2.3641e-06 prot_P38286 [cytoplasm] => NADP(+) [endoplasmic reticulum membrane] + (S)-3-hydroxypalmitoyl-CoA [endoplasmic reticulum membrane]
   Genes: IFA38

747. B-hydroxyacyl-CoA dehydratase (trans-hexadec-2-enoyl-CoA) (No1)
   (S)-3-hydroxypalmitoyl-CoA [endoplasmic reticulum membrane] + 2.9551e-10 prot_P40857 [cytoplasm] => H2O [endoplasmic reticulum membrane] + trans-hexadec-2-enoyl-CoA [endoplasmic reticulum membrane]
   Genes: PHS1

748. trans-2-enoyl-CoA reductase (n-C16:0CoA) (No1)
   H+ [endoplasmic reticulum membrane] + NADPH [endoplasmic reticulum membrane] + trans-hexadec-2-enoyl-CoA [endoplasmic reticulum membrane] + 0.0064599 prot_Q99190 [cytoplasm] => palmitoyl-CoA [endoplasmic reticulum membrane] + NADP(+) [endoplasmic reticulum membrane]
   Genes: TSC13

749. elongase II (3-oxooctadecanoyl-CoA) (No1)
   malonyl-CoA [endoplasmic reticulum membrane] + H+ [endoplasmic reticulum membrane] + palmitoyl-CoA [endoplasmic reticulum membrane] + 3.8052e-05 prot_P25358 [cytoplasm] => CO2 [endoplasmic reticulum membrane] + CoA [endoplasmic reticulum membrane] + 3-oxooctadecanoyl-CoA [endoplasmic reticulum membrane]
   Genes: ELO2

750. B-ketoacyl-CoA reductase (3-hydroxyoctadecanoyl-CoA) (No1)
   H+ [endoplasmic reticulum membrane] + 3-oxooctadecanoyl-CoA [endoplasmic reticulum membrane] + NADPH [endoplasmic reticulum membrane] + 2.3641e-06 prot_P38286 [cytoplasm] => NADP(+) [endoplasmic reticulum membrane] + 3-hydroxyoctadecanoyl-CoA [endoplasmic reticulum membrane]
   Genes: IFA38

751. B-hydroxyacyl-CoA dehydratase (trans-octadec-2-enoyl-CoA) (No1)
   3-hydroxyoctadecanoyl-CoA [endoplasmic reticulum membrane] + 2.9551e-10 prot_P40857 [cytoplasm] => H2O [endoplasmic reticulum membrane] + trans-octadec-2-enoyl-CoA [endoplasmic reticulum membrane]
   Genes: PHS1

752. trans-2-enoyl-CoA reductase (n-C18:0CoA) (No1)
   H+ [endoplasmic reticulum membrane] + NADPH [endoplasmic reticulum membrane] + trans-octadec-2-enoyl-CoA [endoplasmic reticulum membrane] + 0.0064599 prot_Q99190 [cytoplasm] => stearoyl-CoA [endoplasmic reticulum membrane] + NADP(+) [endoplasmic reticulum membrane]
   Genes: TSC13

753. elongase II or III (3-oxoicosanoyl-CoA) (arm)
   malonyl-CoA + H+ + stearoyl-CoA => pmet_r_2157  (endoplasmic reticulum membrane)
   Genes: ELO2 or ELO3

754. elongase II or III (3-oxoicosanoyl-CoA) (No1)
   3.8052e-05 prot_P25358 [cytoplasm] + pmet_r_2157 [endoplasmic reticulum membrane] => CO2 [endoplasmic reticulum membrane] + CoA [endoplasmic reticulum membrane] + 3-oxoicosanoyl-CoA [endoplasmic reticulum membrane]
   Genes: ELO2

755. B-ketoacyl-CoA reductase (3-hydroxyicosanoyl-CoA) (No1)
   H+ [endoplasmic reticulum membrane] + 3-oxoicosanoyl-CoA [endoplasmic reticulum membrane] + NADPH [endoplasmic reticulum membrane] + 2.3641e-06 prot_P38286 [cytoplasm] => NADP(+) [endoplasmic reticulum membrane] + 3-hydroxyicosanoyl-CoA [endoplasmic reticulum membrane]
   Genes: IFA38

756. B-hydroxyacyl-CoA dehydratase (trans-icos-2-enoyl-CoA) (No1)
   3-hydroxyicosanoyl-CoA [endoplasmic reticulum membrane] + 2.9551e-10 prot_P40857 [cytoplasm] => H2O [endoplasmic reticulum membrane] + trans-icos-2-enoyl-CoA [endoplasmic reticulum membrane]
   Genes: PHS1

757. trans-2-enoyl-CoA reductase (n-C20:0CoA) (No1)
   H+ [endoplasmic reticulum membrane] + NADPH [endoplasmic reticulum membrane] + trans-icos-2-enoyl-CoA [endoplasmic reticulum membrane] + 0.0064599 prot_Q99190 [cytoplasm] => icosanoyl-CoA [endoplasmic reticulum membrane] + NADP(+) [endoplasmic reticulum membrane]
   Genes: TSC13

758. elongase II or III (3-oxodocosanoyl-CoA) (arm)
   malonyl-CoA + H+ + icosanoyl-CoA => pmet_r_2158  (endoplasmic reticulum membrane)
   Genes: ELO2 or ELO3

759. elongase II or III (3-oxodocosanoyl-CoA) (No1)
   3.8052e-05 prot_P25358 [cytoplasm] + pmet_r_2158 [endoplasmic reticulum membrane] => CO2 [endoplasmic reticulum membrane] + CoA [endoplasmic reticulum membrane] + 3-oxodocosanoyl-CoA [endoplasmic reticulum membrane]
   Genes: ELO2

760. B-ketoacyl-CoA reductase (3-hydroxydocosanoyl-CoA) (No1)
   H+ [endoplasmic reticulum membrane] + 3-oxodocosanoyl-CoA [endoplasmic reticulum membrane] + NADPH [endoplasmic reticulum membrane] + 2.3641e-06 prot_P38286 [cytoplasm] => NADP(+) [endoplasmic reticulum membrane] + 3-hydroxydocosanoyl-CoA [endoplasmic reticulum membrane]
   Genes: IFA38

761. B-hydroxyacyl-CoA dehydratase (trans-docos-2-enoyl-CoA) (No1)
   3-hydroxydocosanoyl-CoA [endoplasmic reticulum membrane] + 2.9551e-10 prot_P40857 [cytoplasm] => H2O [endoplasmic reticulum membrane] + trans-docos-2-enoyl-CoA [endoplasmic reticulum membrane]
   Genes: PHS1

762. trans-2-enoyl-CoA reductase (n-C22:0CoA) (No1)
   H+ [endoplasmic reticulum membrane] + NADPH [endoplasmic reticulum membrane] + trans-docos-2-enoyl-CoA [endoplasmic reticulum membrane] + 0.0064599 prot_Q99190 [cytoplasm] => docosanoyl-CoA [endoplasmic reticulum membrane] + NADP(+) [endoplasmic reticulum membrane]
   Genes: TSC13

763. elongase II or III (3-oxotetracosanoyl-CoA) (arm)
   malonyl-CoA + H+ + docosanoyl-CoA => pmet_r_2159  (endoplasmic reticulum membrane)
   Genes: ELO2 or ELO3

764. elongase II or III (3-oxotetracosanoyl-CoA) (No1)
   3.8052e-05 prot_P25358 [cytoplasm] + pmet_r_2159 [endoplasmic reticulum membrane] => CO2 [endoplasmic reticulum membrane] + CoA [endoplasmic reticulum membrane] + 3-oxotetracosanoyl-CoA [endoplasmic reticulum membrane]
   Genes: ELO2

765. B-ketoacyl-CoA reductase (3-hydroxytetracosanoyl-CoA) (No1)
   H+ [endoplasmic reticulum membrane] + 3-oxotetracosanoyl-CoA [endoplasmic reticulum membrane] + NADPH [endoplasmic reticulum membrane] + 2.3641e-06 prot_P38286 [cytoplasm] => NADP(+) [endoplasmic reticulum membrane] + 3-hydroxytetracosanoyl-CoA [endoplasmic reticulum membrane]
   Genes: IFA38

766. B-hydroxyacyl-CoA dehydratase (trans-tetracos-2-enoyl-CoA) (No1)
   3-hydroxytetracosanoyl-CoA [endoplasmic reticulum membrane] + 2.9551e-10 prot_P40857 [cytoplasm] => H2O [endoplasmic reticulum membrane] + trans-tetracos-2-enoyl-CoA [endoplasmic reticulum membrane]
   Genes: PHS1

767. trans-2-enoyl-CoA reductase (n-C24:0CoA) (No1)
   H+ [endoplasmic reticulum membrane] + NADPH [endoplasmic reticulum membrane] + trans-tetracos-2-enoyl-CoA [endoplasmic reticulum membrane] + 0.0064599 prot_Q99190 [cytoplasm] => tetracosanoyl-CoA [endoplasmic reticulum membrane] + NADP(+) [endoplasmic reticulum membrane]
   Genes: TSC13

768. elongase III (3-oxohexacosanoyl-CoA) (No1)
   malonyl-CoA [endoplasmic reticulum membrane] + H+ [endoplasmic reticulum membrane] + tetracosanoyl-CoA [endoplasmic reticulum membrane] + 3.8052e-05 prot_P40319 [cytoplasm] => CO2 [endoplasmic reticulum membrane] + CoA [endoplasmic reticulum membrane] + 3-oxohexacosanoyl-CoA [endoplasmic reticulum membrane]
   Genes: ELO3

769. B-ketoacyl-CoA reductase ((S)-3-hydroxyhexacosanoyl-CoA) (No1)
   H+ [endoplasmic reticulum membrane] + 3-oxohexacosanoyl-CoA [endoplasmic reticulum membrane] + NADPH [endoplasmic reticulum membrane] + 2.3641e-06 prot_P38286 [cytoplasm] => NADP(+) [endoplasmic reticulum membrane] + (S)-3-hydroxyhexacosanoyl-CoA [endoplasmic reticulum membrane]
   Genes: IFA38

770. B-hydroxyacyl-CoA dehydratase (trans-hexacos-2-enoyl-CoA) (No1)
   (S)-3-hydroxyhexacosanoyl-CoA [endoplasmic reticulum membrane] + 2.9551e-10 prot_P40857 [cytoplasm] => H2O [endoplasmic reticulum membrane] + trans-hexacos-2-enoyl-CoA [endoplasmic reticulum membrane]
   Genes: PHS1

771. trans-2-enoyl-CoA reductase (n-C26:0CoA) (No1)
   H+ [endoplasmic reticulum membrane] + NADPH [endoplasmic reticulum membrane] + trans-hexacos-2-enoyl-CoA [endoplasmic reticulum membrane] + 0.0064599 prot_Q99190 [cytoplasm] => NADP(+) [endoplasmic reticulum membrane] + hexacosanoyl-CoA [endoplasmic reticulum membrane]
   Genes: TSC13

772. B-hydroxyacyl-CoA dehydratase (trans-hexacos-2-enoyl-CoA) (reversible) (No1)
   H2O [endoplasmic reticulum membrane] + trans-hexacos-2-enoyl-CoA [endoplasmic reticulum membrane] + 2.9551e-10 prot_P40857 [cytoplasm] => (S)-3-hydroxyhexacosanoyl-CoA [endoplasmic reticulum membrane]
   Genes: PHS1

773. B-hydroxyacyl-CoA dehydratase (trans-tetracos-2-enoyl-CoA) (reversible) (No1)
   H2O [endoplasmic reticulum membrane] + trans-tetracos-2-enoyl-CoA [endoplasmic reticulum membrane] + 2.9551e-10 prot_P40857 [cytoplasm] => 3-hydroxytetracosanoyl-CoA [endoplasmic reticulum membrane]
   Genes: PHS1

774. elongase II or III (3-oxotetracosanoyl-CoA) (No2)
   3.8052e-05 prot_P40319 [cytoplasm] + pmet_r_2159 [endoplasmic reticulum membrane] => CO2 [endoplasmic reticulum membrane] + CoA [endoplasmic reticulum membrane] + 3-oxotetracosanoyl-CoA [endoplasmic reticulum membrane]
   Genes: ELO3

775. B-hydroxyacyl-CoA dehydratase (trans-docos-2-enoyl-CoA) (reversible) (No1)
   H2O [endoplasmic reticulum membrane] + trans-docos-2-enoyl-CoA [endoplasmic reticulum membrane] + 2.9551e-10 prot_P40857 [cytoplasm] => 3-hydroxydocosanoyl-CoA [endoplasmic reticulum membrane]
   Genes: PHS1

776. elongase II or III (3-oxodocosanoyl-CoA) (No2)
   3.8052e-05 prot_P40319 [cytoplasm] + pmet_r_2158 [endoplasmic reticulum membrane] => CO2 [endoplasmic reticulum membrane] + CoA [endoplasmic reticulum membrane] + 3-oxodocosanoyl-CoA [endoplasmic reticulum membrane]
   Genes: ELO3

777. B-hydroxyacyl-CoA dehydratase (trans-icos-2-enoyl-CoA) (reversible) (No1)
   H2O [endoplasmic reticulum membrane] + trans-icos-2-enoyl-CoA [endoplasmic reticulum membrane] + 2.9551e-10 prot_P40857 [cytoplasm] => 3-hydroxyicosanoyl-CoA [endoplasmic reticulum membrane]
   Genes: PHS1

778. elongase II or III (3-oxoicosanoyl-CoA) (No2)
   pmet_r_2157 [endoplasmic reticulum membrane] + 3.8052e-05 prot_P40319 [cytoplasm] => CO2 [endoplasmic reticulum membrane] + CoA [endoplasmic reticulum membrane] + 3-oxoicosanoyl-CoA [endoplasmic reticulum membrane]
   Genes: ELO3

779. glycerol-3-phosphate acyltransferase (18:0), ER membrane (arm)
   stearoyl-CoA + glycerol 3-phosphate => pmet_r_2310  (endoplasmic reticulum membrane)
   Genes: SCT1 or GPT2

780. glycerol-3-phosphate acyltransferase (18:0), ER membrane (No1)
   0.0030259 prot_P32784 [cytoplasm] + pmet_r_2310 [endoplasmic reticulum membrane] => CoA [endoplasmic reticulum membrane] + 1-acyl-sn-glycerol 3-phosphate (18:0) [endoplasmic reticulum membrane]
   Genes: SCT1

781. 1-acyl-sn-glycerol-3-phosphate acyltransferase (1-18:0, 2-16:1), ER membrane (No1)
   palmitoleoyl-CoA(4-) [endoplasmic reticulum membrane] + 1-acyl-sn-glycerol 3-phosphate (18:0) [endoplasmic reticulum membrane] + 8.2305e-06 prot_Q08548 [cytoplasm] => CoA [endoplasmic reticulum membrane] + phosphatidate (1-18:0, 2-16:1) [endoplasmic reticulum membrane]
   Genes: ALE1

782. PA phosphatase (1-18:0, 2-16:1), ER membrane (No1)
   H2O [endoplasmic reticulum membrane] + phosphatidate (1-18:0, 2-16:1) [endoplasmic reticulum membrane] + 2.4002e-05 prot_P32567 [cytoplasm] => phosphate [endoplasmic reticulum membrane] + diglyceride (1-18:0, 2-16:1) [endoplasmic reticulum membrane]
   Genes: PAH1

783. DAG kinase (1-18:0, 2-16:1), ER membrane (No1)
   diglyceride (1-18:0, 2-16:1) [endoplasmic reticulum membrane] + CTP [endoplasmic reticulum membrane] + 1.3889e-05 prot_Q12382 [cytoplasm] => H+ [endoplasmic reticulum membrane] + phosphatidate (1-18:0, 2-16:1) [endoplasmic reticulum membrane] + CDP [endoplasmic reticulum membrane]
   Genes: DGK1

784. CDP-diacylglycerol synthase (1-18:0, 2-16:1), ER membrane (No1)
   H+ [endoplasmic reticulum membrane] + phosphatidate (1-18:0, 2-16:1) [endoplasmic reticulum membrane] + CTP [endoplasmic reticulum membrane] + 3.1141e-05 prot_P38221 [cytoplasm] => diphosphate [endoplasmic reticulum membrane] + CDP-diacylglycerol (1-18:0, 2-16:1) [endoplasmic reticulum membrane]
   Genes: CDS1

785. PS synthase (1-18:0, 2-16:1), ER membrane (No1)
   CDP-diacylglycerol (1-18:0, 2-16:1) [endoplasmic reticulum membrane] + L-serine [endoplasmic reticulum membrane] + 0.00061275 prot_P08456 [cytoplasm] => H+ [endoplasmic reticulum membrane] + CMP [endoplasmic reticulum membrane] + phosphatidyl-L-serine (1-18:0, 2-16:1) [endoplasmic reticulum membrane]
   Genes: CHO1

786. CDP-diacylglycerol synthase (1-18:0, 2-16:1), ER membrane (reversible) (No1)
   diphosphate [endoplasmic reticulum membrane] + CDP-diacylglycerol (1-18:0, 2-16:1) [endoplasmic reticulum membrane] + 3.1141e-05 prot_P38221 [cytoplasm] => H+ [endoplasmic reticulum membrane] + phosphatidate (1-18:0, 2-16:1) [endoplasmic reticulum membrane] + CTP [endoplasmic reticulum membrane]
   Genes: CDS1

787. CDP-diacylglycerol synthase (1-16:0, 2-16:1), ER membrane (No1)
   H+ [endoplasmic reticulum membrane] + phosphatidate (1-16:0, 2-16:1) [endoplasmic reticulum membrane] + CTP [endoplasmic reticulum membrane] + 3.1141e-05 prot_P38221 [cytoplasm] => diphosphate [endoplasmic reticulum membrane] + CDP-diacylglycerol (1-16:0, 2-16:1) [endoplasmic reticulum membrane]
   Genes: CDS1

788. PS synthase (1-16:0, 2-16:1), ER membrane (No1)
   CDP-diacylglycerol (1-16:0, 2-16:1) [endoplasmic reticulum membrane] + L-serine [endoplasmic reticulum membrane] + 0.00061275 prot_P08456 [cytoplasm] => H+ [endoplasmic reticulum membrane] + CMP [endoplasmic reticulum membrane] + phosphatidyl-L-serine (1-16:0, 2-16:1) [endoplasmic reticulum membrane]
   Genes: CHO1

789. CDP-diacylglycerol synthase (1-16:0, 2-16:1), ER membrane (reversible) (No1)
   diphosphate [endoplasmic reticulum membrane] + CDP-diacylglycerol (1-16:0, 2-16:1) [endoplasmic reticulum membrane] + 3.1141e-05 prot_P38221 [cytoplasm] => H+ [endoplasmic reticulum membrane] + phosphatidate (1-16:0, 2-16:1) [endoplasmic reticulum membrane] + CTP [endoplasmic reticulum membrane]
   Genes: CDS1

790. PA phosphatase (1-16:0, 2-16:1), ER membrane (No1)
   H2O [endoplasmic reticulum membrane] + phosphatidate (1-16:0, 2-16:1) [endoplasmic reticulum membrane] + 2.4002e-05 prot_P32567 [cytoplasm] => phosphate [endoplasmic reticulum membrane] + diglyceride (1-16:0, 2-16:1) [endoplasmic reticulum membrane]
   Genes: PAH1

791. DAG kinase (1-16:0, 2-16:1), ER membrane (No1)
   diglyceride (1-16:0, 2-16:1) [endoplasmic reticulum membrane] + CTP [endoplasmic reticulum membrane] + 1.3889e-05 prot_Q12382 [cytoplasm] => H+ [endoplasmic reticulum membrane] + phosphatidate (1-16:0, 2-16:1) [endoplasmic reticulum membrane] + CDP [endoplasmic reticulum membrane]
   Genes: DGK1

792. ethanolaminephosphotransferase (1-16:0, 2-16:1), ER membrane (arm)
   diglyceride (1-16:0, 2-16:1) + CDP-ethanolamine => pmet_r_2520  (endoplasmic reticulum membrane)
   Genes: EPT1 or CPT1

793. ethanolaminephosphotransferase (1-16:0, 2-16:1), ER membrane (No1)
   pmet_r_2520 [endoplasmic reticulum membrane] + 0.0046975 prot_P22140 [cytoplasm] => H+ [endoplasmic reticulum membrane] + CMP [endoplasmic reticulum membrane] + phosphatidylethanolamine (1-16:0, 2-16:1) [endoplasmic reticulum membrane]
   Genes: EPT1

794. PE methyltransferase (1-16:0, 2-16:1), ER membrane (arm)
   phosphatidylethanolamine (1-16:0, 2-16:1) + S-adenosyl-L-methionine => pmet_r_2488  (endoplasmic reticulum membrane)
   Genes: CHO2 or OPI3

795. PE methyltransferase (1-16:0, 2-16:1), ER membrane (No1)
   pmet_r_2488 [endoplasmic reticulum membrane] + 9.7012e-06 prot_P05374 [cytoplasm] => H+ [endoplasmic reticulum membrane] + S-adenosyl-L-homocysteine [endoplasmic reticulum membrane] + phosphatidyl-N-methylethanolamine (1-16:0, 2-16:1) [endoplasmic reticulum membrane]
   Genes: CHO2

796. phosphatidyl-N-methylethanolamine methyltransferase (1-16:0, 2-16:1), ER membrane (No1)
   S-adenosyl-L-methionine [endoplasmic reticulum membrane] + phosphatidyl-N-methylethanolamine (1-16:0, 2-16:1) [endoplasmic reticulum membrane] + 9.7012e-06 prot_P05375 [cytoplasm] => H+ [endoplasmic reticulum membrane] + S-adenosyl-L-homocysteine [endoplasmic reticulum membrane] + phosphatidyl-N,N-dimethylethanolamine (1-16:0, 2-16:1) [endoplasmic reticulum membrane]
   Genes: OPI3

797. phosphatidyl-N,N-dimethylethanolamine methyltransferase (1-16:0, 2-16:1), ER membrane (No1)
   S-adenosyl-L-methionine [endoplasmic reticulum membrane] + phosphatidyl-N,N-dimethylethanolamine (1-16:0, 2-16:1) [endoplasmic reticulum membrane] + 9.7012e-06 prot_P05375 [cytoplasm] => H+ [endoplasmic reticulum membrane] + S-adenosyl-L-homocysteine [endoplasmic reticulum membrane] + phosphatidylcholine (1-16:0, 2-16:1) [endoplasmic reticulum membrane]
   Genes: OPI3

798. PE methyltransferase (1-16:0, 2-16:1), ER membrane (No2)
   pmet_r_2488 [endoplasmic reticulum membrane] + 9.7012e-06 prot_P05375 [cytoplasm] => H+ [endoplasmic reticulum membrane] + S-adenosyl-L-homocysteine [endoplasmic reticulum membrane] + phosphatidyl-N-methylethanolamine (1-16:0, 2-16:1) [endoplasmic reticulum membrane]
   Genes: OPI3

Subsystem: Biosynthesis of secondary metabolites